One subsystem of EMBL GEMs Propionispira raffinosivorans DSM 20765, a genome-scale metabolic model of Propionispira raffinosivorans DSM 20765: 52 reactions and 25 genes.
The model file names no subsystems; reactions are grouped by the subsystem or pathway that their identifiers have in BiGG, VMH, KEGG or MetaCyc, so a group may be only a fragment of its pathway.

1. 3-deoxy -D-manno-octulosonic -acid 8-phosphate synthase, EC 2.5.1.55
   D-Arabinose 5-phosphate + H2O + Phosphoenolpyruvate -> 3-Deoxy-D-manno-octulosonate 8-phosphate + Phosphate  (cytosol)
   Genes: WP_019551884.1

2. 3-deoxy-manno-octulosonate-8-phosphatase, EC 3.1.3.45
   H2O + 3-Deoxy-D-manno-octulosonate 8-phosphate -> 3-Deoxy-D-manno-2-octulosonate + Phosphate  (cytosol)
   Genes: WP_026329157.1

3. 3-deoxy-manno-octulosonate cytidylyltransferase, EC 2.7.7.38
   CTP + 3-Deoxy-D-manno-2-octulosonate -> CMP-3-deoxy-D-manno-octulosonate + Diphosphate  (cytosol)
   Genes: WP_019551883.1

4. 3-deoxy-D-manno-octulosonic acid transferase, EC 2.4.99.12
   CMP-3-deoxy-D-manno-octulosonate + 2,3,2'3'-Tetrakis(beta-hydroxymyristoyl)-D-glucosaminyl-1,6-beta-D-glucosamine 1,4'-bisphosphate -> CMP + H+ + KDO-lipid IV(A)  (cytosol)
   Genes: WP_019551882.1

5. 3-deoxy-D-manno-octulosonic acid transferase, EC 2.4.99.13
   CMP-3-deoxy-D-manno-octulosonate + KDO-lipid IV(A) -> CMP + H+ + KDO(2)-lipid IV(A)  (cytosol)
   Genes: WP_019551882.1

6. Endotoxin Synthesis (lauroyl transferase), EC 2.3.1.241
   Dodecanoyl-ACP (n-C12:0ACP) + KDO(2)-lipid IV(A) -> Acyl carrier protein + KDO(2)-lipid IV(A) with laurate  (cytosol)
   Genes: WP_019551875.1

7. UDP-N-acetylglucosamine acyltransferase, EC 2.3.1.129
   (R)-3-Hydroxytetradecanoyl-[acyl-carrier protein] + UDP-N-acetyl-D-glucosamine <-> Acyl carrier protein + UDP-3-O-(3-hydroxytetradecanoyl)-N-acetylglucosamine  (cytosol)
   Genes: WP_019551878.1

8. UDP-2-N-acetylglucose-2,3-diamine acyltransferase
   (R)-3-Hydroxytetradecanoyl-[acyl-carrier protein] + UDP-2-N-acetylglucose-2,3-diamine <-> Acyl carrier protein + H+ + UDP-3-N-(3-hydroxytetradecanoyl)-2-N-acetylglucosediamine  (cytosol)
   Genes: WP_019551878.1

9. UDP-3-N-2-N-acetylglucosediamine deacetylase
   H2O + UDP-3-N-(3-hydroxytetradecanoyl)-2-N-acetylglucosediamine -> Acetate + UDP-3-N-(3-hydroxytetradecanoyl)-glucose-2,3-diamine  (cytosol)

10. UDP-3-N-(3-hydroxymyristoyl)glucosediamine 2-N-acyltransferase
   (R)-3-Hydroxytetradecanoyl-[acyl-carrier protein] + UDP-3-N-(3-hydroxytetradecanoyl)-glucose-2,3-diamine -> Acyl carrier protein + H+ + UDP-2,3-bis(3-hydroxytetradecanoyl)glucosediamine  (cytosol)
   Genes: WP_019551873.1

11. Lipid A disaccaride synthase (glucosediaminyl)
   2,3-Bis(3-hydroxytetradecanoyl)-beta-D-glucosediamine 1-phosphate + UDP-2,3-bis(3-hydroxytetradecanoyl)glucosediamine -> H+ + UDP + Lipid A Disaccharide (glucosediaminyl)  (cytosol)
   Genes: WP_019551880.1

12. Tetraacyldisaccharide 4'kinase (glucosediaminyl)
   ATP + Lipid A Disaccharide (glucosediaminyl) -> ADP + H+ + 2,3,2'3'-Tetrakis(beta-hydroxymyristoyl)-D-glucosaminyl-1,6-beta-D-glucosediaminyl 1,4'-bisphosphate  (cytosol)

13. 3-deoxy-D-manno-octulosonic acid transferase (glucosediaminyl)
   CMP-3-deoxy-D-manno-octulosonate + 2,3,2'3'-Tetrakis(beta-hydroxymyristoyl)-D-glucosaminyl-1,6-beta-D-glucosediaminyl 1,4'-bisphosphate -> CMP + H+ + KDO-lipid IV(A) (glucosediaminyl)  (cytosol)
   Genes: WP_019551882.1

14. 3-deoxy-D-manno-octulosonic acid transferase (glucosediaminyl)
   CMP-3-deoxy-D-manno-octulosonate + KDO-lipid IV(A) (glucosediaminyl) -> CMP + H+ + KDO(2)-lipid IV(A) (glucosediaminyl)  (cytosol)
   Genes: WP_019551882.1

15. Endotoxin Synthesis (lauroyl transferase) (glucosediaminyl)
   Dodecanoyl-ACP (n-C12:0ACP) + KDO(2)-lipid IV(A) (glucosediaminyl) -> Acyl carrier protein + KDO(2)-lipid IV(A) with laurate (glucosediaminyl)  (cytosol)
   Genes: WP_019551875.1

16. Endotoxin Synthesis (myristoyl transferase) (glucosediaminyl)
   Myristoyl-ACP (n-C14:0ACP) + KDO(2)-lipid IV(A) with laurate (glucosediaminyl) -> Acyl carrier protein + KDO(2)-lipid (A) (glucosediaminyl)  (cytosol)

17. Heptosyltransferase I (LPS core synthesis) (glucosediaminyl)
   ADP-L-glycero-D-manno-heptose + KDO(2)-lipid (A) (glucosediaminyl) -> ADP + H+ + Heptosyl-kdo2-lipidA (glucosediaminyl)  (cytosol)
   Genes: WP_026329161.1

18. Heptosyltransferase II (LPS core synthesis) (glucosediaminyl)
   ADP-L-glycero-D-manno-heptose + Heptosyl-kdo2-lipidA (glucosediaminyl) -> ADP + H+ + Heptosyl-heptosyl-kdo2-lipidA (glucosediaminyl)  (cytosol)
   Genes: WP_026329161.1

19. Glucosyltransferase (LPS core synthesis) (glucosediamine) (glucosyl-(1->4Hep1)-heptosyl-(1->3)-heptosyl-(1->5)-kdo2-lipidA)
   UDPglucose + Heptosyl-heptosyl-kdo2-lipidA (glucosediaminyl) -> H+ + UDP + Glucosyl-heptosyl-heptosyl-kdo2-lipidA (glucosediamine)  (cytosol)
   Genes: WP_019555474.1

20. Heptosyltransferase (LPS core synthesis) (glucosediamine) (heptosyl-(1->3Hep2)-glucosyl-(1->4Hep1)-heptosyl-(1->3)-heptosyl-(1->5)-kdo2-lipidA)
   ADP-L-glycero-D-manno-heptose + Glucosyl-heptosyl-heptosyl-kdo2-lipidA (glucosediamine) -> ADP + H+ + Heptosyl-glucosyl-heptosyl-heptosyl-kdo2-lipidA (glucosediamine)  (cytosol)

21. Geobacter metallireucens modelified lipid A transport via ABC system (periplasm)
   ATP [cytosol] + H2O [cytosol] + Heptosyl-glucosyl-heptosyl-heptosyl-kdo2-lipidA (glucosediamine) [cytosol] -> ADP [cytosol] + H+ [cytosol] + Phosphate [cytosol] + Heptosyl-glucosyl-heptosyl-heptosyl-kdo2-lipidA (glucosediamine) [periplasm]
   Genes: WP_019551881.1

22. 4-amino-4-deoxy-L-arabinotransferase (LPS lipid A modification, periplasmic face of membrane))
   Undecaprenyl phosphate-4-amino-4-deoxy-L-arabinose + Heptosyl-glucosyl-heptosyl-heptosyl-kdo2-lipidA (glucosediamine) -> Undecaprenyl phosphate + 4-Amino-4-deoxy-L-arabinose modified core oligosaccharide lipid A (G. metallireducens, variant 2)  (periplasm)
   Genes: WP_019554136.1

23. G. metallireducens core lipid A transport via ABC system (periplasm to extracellular)
   ATP [cytosol] + H2O [cytosol] + 4-Amino-4-deoxy-L-arabinose modified core oligosaccharide lipid A (G. metallireducens, variant 2) [periplasm] -> ADP [cytosol] + H+ [cytosol] + Phosphate [cytosol] + 4-Amino-4-deoxy-L-arabinose modified core oligosaccharide lipid A (G. metallireducens, variant 2) [extracellular space]

24. Undecaprenyl phosphate transport (cytoplasm to periplasm)
   Undecaprenyl phosphate [periplasm] -> Undecaprenyl phosphate [cytosol]

25. UDP-N-2,N-3-di-(3-hydroxyacyl)glucosediamine pyrophosphatase
   H2O + UDP-2,3-bis(3-hydroxytetradecanoyl)glucosediamine -> 2 H+ + UMP + 2,3-Bis(3-hydroxytetradecanoyl)-beta-D-glucosediamine 1-phosphate  (cytosol)

26. UDP-3-O-acetylglucosamine deacetylase, EC 3.5.1.108
   H2O + UDP-3-O-(3-hydroxytetradecanoyl)-N-acetylglucosamine -> Acetate + UDP-3-O-(3-hydroxytetradecanoyl)-D-glucosamine  (cytosol)
   Genes: WP_019551876.1

27. UDP-3-O-(3-hydroxymyristoyl)glucosamine acyltransferase, EC 2.3.1.191
   (R)-3-Hydroxytetradecanoyl-[acyl-carrier protein] + UDP-3-O-(3-hydroxytetradecanoyl)-D-glucosamine -> Acyl carrier protein + H+ + UDP-2,3-bis(3-hydroxytetradecanoyl)glucosamine  (cytosol)
   Genes: WP_019551873.1

28. Lipid A disaccaride synthase, EC 2.4.1.182
   2,3-Bis(3-hydroxytetradecanoyl)-beta-D-glucosaminyl 1-phosphate + UDP-2,3-bis(3-hydroxytetradecanoyl)glucosamine -> H+ + Lipid A Disaccharide + UDP  (cytosol)
   Genes: WP_019551880.1

29. Tetraacyldisaccharide 4'kinase, EC 2.7.1.130
   ATP + Lipid A Disaccharide -> ADP + H+ + 2,3,2'3'-Tetrakis(beta-hydroxymyristoyl)-D-glucosaminyl-1,6-beta-D-glucosamine 1,4'-bisphosphate  (cytosol)

30. UDP-sugar hydrolase, EC 3.6.1.54
   H2O + UDP-2,3-bis(3-hydroxytetradecanoyl)glucosamine -> 2 H+ + 2,3-Bis(3-hydroxytetradecanoyl)-beta-D-glucosaminyl 1-phosphate + UMP  (cytosol)
   Genes: WP_019553652.1

31. Endotoxin Synthesis (myristoyl transferase), EC 2.3.1.243
   KDO(2)-lipid IV(A) with laurate + Myristoyl-ACP (n-C14:0ACP) -> Acyl carrier protein + KDO(2)-lipid (A)  (cytosol)

32. Heptosyltransferase I (LPS core synthesis), EC 2.4
   ADP-L-glycero-D-manno-heptose + KDO(2)-lipid (A) -> ADP + H+ + Heptosyl-kdo2-lipidA  (cytosol)
   Genes: WP_026329161.1

33. Heptosyltransferase II (LPS core synthesis), EC 2
   ADP-L-glycero-D-manno-heptose + Heptosyl-kdo2-lipidA -> ADP + H+ + Heptosyl-heptosyl-kdo2-lipidA  (cytosol)
   Genes: WP_026329161.1

34. Glucosyltransferase (LPS core synthesis) (glucosyl-(1->4Hep1)-heptosyl-(1->3)-heptosyl-(1->5)-kdo2-lipidA)
   Heptosyl-heptosyl-kdo2-lipidA + UDPglucose -> H+ + UDP + Glucosyl-heptosyl-heptosyl-kdo2-lipidA  (cytosol)
   Genes: WP_019555474.1

35. Heptosyltransferase (LPS core synthesis) (heptosyl-(1->3Hep2)-glucosyl-(1->4Hep1)-heptosyl-(1->3)-heptosyl-(1->5)-kdo2-lipidA)
   ADP-L-glycero-D-manno-heptose + Glucosyl-heptosyl-heptosyl-kdo2-lipidA -> ADP + H+ + Heptosyl-glucosyl-heptosyl-heptosyl-kdo2-lipidA  (cytosol)

36. Geobacter metallireucens modelified lipid A transport via ABC system (periplasm)
   ATP [cytosol] + H2O [cytosol] + Heptosyl-glucosyl-heptosyl-heptosyl-kdo2-lipidA [cytosol] -> ADP [cytosol] + H+ [cytosol] + Phosphate [cytosol] + Heptosyl-glucosyl-heptosyl-heptosyl-kdo2-lipidA [periplasm]
   Genes: WP_019551881.1

37. 4-amino-4-deoxy-L-arabinotransferase (LPS lipid A modification, periplasmic face of membrane))
   Undecaprenyl phosphate-4-amino-4-deoxy-L-arabinose + Heptosyl-glucosyl-heptosyl-heptosyl-kdo2-lipidA -> Undecaprenyl phosphate + 4-Amino-4-deoxy-L-arabinose modified core oligosaccharide lipid A (G. metallireducens, variant 1)  (periplasm)
   Genes: WP_019554136.1

38. G. metallireducens core lipid A transport via ABC system (periplasm to extracellular)
   ATP [cytosol] + H2O [cytosol] + 4-Amino-4-deoxy-L-arabinose modified core oligosaccharide lipid A (G. metallireducens, variant 1) [periplasm] -> ADP [cytosol] + H+ [cytosol] + Phosphate [cytosol] + 4-Amino-4-deoxy-L-arabinose modified core oligosaccharide lipid A (G. metallireducens, variant 1) [extracellular space]

39. Lipid A transport via ABC system (periplasm)
   ATP [cytosol] + H2O [cytosol] + KDO(2)-lipid (A) [cytosol] -> ADP [cytosol] + H+ [cytosol] + Phosphate [cytosol] + KDO(2)-lipid (A) [periplasm]
   Genes: WP_019551881.1 or WP_019553828.1 or WP_019553844.1

40. Phosphoethanolamine transferase (c-C16:1)
   KDO(2)-lipid (A) + Phosphatidylethanolamine (dihexadec-9enoyl, n-C16:1) -> 1,2-Diacyl-sn-glycerol (dihexadec-9-enoyl, n-C16:1) + Phosphoethanolamine KDO(2)-lipid (A)  (periplasm)
   Genes: WP_083923934.1 or WP_083923980.1

41. Phosphoethanolamine lipid A transport via vector (periplasm to extracellular)
   Phosphoethanolamine KDO(2)-lipid (A) [periplasm] -> Phosphoethanolamine KDO(2)-lipid (A) [extracellular space]

42. Phosphoethanolamine transferase (c-C16:1)
   KDO(2)-lipid (A) + Phosphatidylethanolamine (dioctadec-11-enoyl, n-C18:1) -> 1,2-Diacyl-sn-glycerol (dioctadec-11-enoyl, n-C18:1) + Phosphoethanolamine KDO(2)-lipid (A)  (periplasm)
   Genes: WP_083923934.1 or WP_083923980.1

43. Sedoheptulose 7-phosphate isomerase, EC 5.3.1.28
   Sedoheptulose 7-phosphate -> D-Glycero-D-manno-heptose 7-phosphate  (cytosol)
   Genes: WP_019555111.1 or WP_019555590.1

44. D-glycero-D-manno-heptose 7-phosphate kinase
   ATP + D-Glycero-D-manno-heptose 7-phosphate -> ADP + D-Glycero-D-manno-heptose 1,7-bisphosphate + H+  (cytosol)
   Genes: WP_019551899.1 or WP_019552571.1

45. D-glycero-D-manno-heptose 1,7-bisphosphate phosphatase
   D-Glycero-D-manno-heptose 1,7-bisphosphate + H2O -> D-Glycero-D-manno-heptose 1-phosphate + Phosphate  (cytosol)
   Genes: WP_019552179.1

46. D-glycero-D-manno-hepose 1-phosphate adenyltransferase, EC 2.7.7.70
   ATP + D-Glycero-D-manno-heptose 1-phosphate + H+ -> ADP-D-glycero-D-manno-heptose + Diphosphate  (cytosol)
   Genes: WP_019551899.1 or WP_019552571.1

47. ADP-D-glycero-D-manno-heptose epimerase, EC 5.1.3.20
   ADP-D-glycero-D-manno-heptose -> ADP-L-glycero-D-manno-heptose  (cytosol)

48. UDP-N-acetylglucosamine 3-dehydrogenase, NAD-dependent
   NAD+ + UDP-N-acetyl-D-glucosamine <-> H+ + NADH + UDP-2-acetamido-2-deoxy-alpha-D-ribo-hexopyranos-3-ulose  (cytosol)
   Genes: WP_019552385.1

49. UDP-2-acetamido-2-deoxy-alpha-D-ribo-hexopyranos-3-ulose 3-aminotransferase
   L-Glutamate + UDP-2-acetamido-2-deoxy-alpha-D-ribo-hexopyranos-3-ulose <-> 2-Oxoglutarate + UDP-2-N-acetylglucose-2,3-diamine  (cytosol)

50. UDP-4''-ketopentose:UDP-4-amino-4-deoxy-L-arabinose aminotransferase, EC 2.6.1.87
   L-Glutamate + UDP-4-keto-pyranose <-> 2-Oxoglutarate + Uridine 5''-diphospho-{beta}-4-deoxy-4-amino-L-arabinose  (cytosol)
   Genes: WP_019551934.1

51. UDP-glucuronate C-4'' decarboxylase, EC 1.1.1.305
   NAD+ + UDP-D-glucuronate -> CO2 + NADH + UDP-4-keto-pyranose  (cytosol)

52. Transport (cytoplasm to periplasm)
   Undecaprenyl phosphate-4-amino-4-deoxy-L-arabinose [cytosol] -> Undecaprenyl phosphate-4-amino-4-deoxy-L-arabinose [periplasm]

Subsystem: Lipopolysaccharide Biosynthesis / Recycling